N-acetylneuraminate degradation in Sporomusa malonica

Class: Amino-sugar metabolism. Proteins placed by automatic annotation (unreviewed entries).

Sub-pathway: D-fructose 6-phosphate from N-acetylneuraminate
Step 5 of 5: glucosamine-6-phosphate deaminase (EC 3.5.99.6). Genes: nagB (SAMN04488500_104130, A0A1W1ZRX0)
  alpha-D-glucosamine 6-phosphate + H2O = beta-D-fructose 6-phosphate + NH4(+) [RHEA:12172]
